# Carbohydrate metabolism > oligosaccharide metabolism > raffinose alpha-galactosidase

Organism: Cenchrus purpureus
Source: MapMan bin assignment (PLAZA 5.0)

Genes assigned to this bin (3):
- GWHGAORA009253
- GWHGAORA020177
- GWHGAORA047079

Identifier: 3.4.4
Parent bin: Carbohydrate metabolism > oligosaccharide metabolism
